Organism: Mus musculus (translated from human by orthology)
Evidence: text mining, prediction, high-throughput screens or automatic expansion of pathway diagrams; not curated as such by hand

Text-mined or predicted regulation:
- Sp1 induces transcription of [this gene product] [ExTRI, GEREDB; PMID 15383623, 9516473]
- Elk3 (ETS domain-containing protein Elk-3) induces transcription of [this gene product] [ExTRI; PMID 18547391]
- Znf2 (Zinc finger protein 2) induces transcription of [this gene product] [ExTRI; PMID 11454732]
- Transcription factors without a cited paper, each regulates transcription of [this gene product]: Batf, Bcl11a, Ccnt2, Cebpb, Chd2, E2f6, Ebf1, Egr1, Ep300, Fos, Fosl1, Gata1, Gata2, Gtf2b, Hdac2, Hey1, Hmgn3, Jun, Junb, Jund, Max, Pax5, Rad21, Smarca4, Spi1, Tal1, Tbp, Yy1 [ENCODE-distal]; Cebpa, E2f4, Foxa1, Hnf4a, Tfap2c [PAZAR, DoRothEA confidence D]; Ctcf [ENCODE-distal, PAZAR, DoRothEA confidence D]; E2f1 [RegNetwork, TRED, DoRothEA confidence D]; Ets1 [HOCOMOCO, PAZAR, DoRothEA confidence C]; Maff [ENCODE-proximal]; Mafk [ENCODE-distal, ENCODE-proximal]

Target: Sult1a1
Identifier: E9QNL5